One subsystem of EMBL GEMs Nautilia profundicola AmH, a genome-scale metabolic model of Nautilia profundicola AmH: 95 reactions and 78 genes.
The model file names no subsystems; reactions are grouped by the subsystem or pathway that their identifiers have in BiGG, VMH, KEGG or MetaCyc, so a group may be only a fragment of its pathway.

1. 4-aminobenzoate synthase, EC 4.1.3.38
   4-amino-4-deoxychorismate → 4-Aminobenzoate + H+ + Pyruvate  (cytosol)
   Genes: WP_015902528.1

2. 1-deoxy-D-xylulose 5-phosphate synthase, EC 2.2.1.7
   Glyceraldehyde 3-phosphate + H+ + Pyruvate → CO2 + 1-deoxy-D-xylulose 5-phosphate  (cytosol)
   Genes: WP_012663686.1

3. 1-deoxy-D-xylulose reductoisomerase, EC 1.1.1.267
   1-deoxy-D-xylulose 5-phosphate + H+ + Nicotinamide adenine dinucleotide phosphate - reduced → 2-C-methyl-D-erythritol 4-phosphate + Nicotinamide adenine dinucleotide phosphate  (cytosol)
   Genes: WP_015902319.1

4. 2-C-methyl-D-erythritol 4-phosphate cytidylyltransferase, EC 2.7.7.60
   2-C-methyl-D-erythritol 4-phosphate + CTP + H+ → 4-(cytidine 5'-diphospho)-2-C-methyl-D-erythritol + Diphosphate  (cytosol)
   Genes: WP_015901770.1 or WP_015901973.1

5. 4-(cytidine 5'-diphospho)-2-C-methyl-D-erythritol kinase, EC 2.7.1.148
   4-(cytidine 5'-diphospho)-2-C-methyl-D-erythritol + ATP → 2-phospho-4-(cytidine 5'-diphospho)-2-C-methyl-D-erythritol + ADP + H+  (cytosol)
   Genes: WP_015902283.1

6. 2-C-methyl-D-erythritol 2,4-cyclodiphosphate synthase, EC 4.6.1.12
   2-phospho-4-(cytidine 5'-diphospho)-2-C-methyl-D-erythritol → 2-C-methyl-D-erythritol 2,4-cyclodiphosphate + CMP  (cytosol)
   Genes: WP_015901770.1

7. Pyridoxine 5'-phosphate synthase
   1-deoxy-D-xylulose 5-phosphate + Nicotinamide adenine dinucleotide + O-Phospho-4-hydroxy-L-threonine → CO2 + H+ + 2 H2O + Nicotinamide adenine dinucleotide - reduced + Pyridoxine 5'-phosphate + Phosphate  (cytosol)
   Genes: WP_012663462.1 or (WP_012663462.1 and WP_012663845.1)

8. Pyridoxine 5-phosphate phosphatase, EC 3.1.3.74
   H2O + Pyridoxine 5'-phosphate → Phosphate + Pyridoxine  (cytosol)
   Genes: WP_012663967.1 or WP_015902072.1

9. Thiazole phosphate synthesis
   ATP + Dehydroglycine + 1-deoxy-D-xylulose 5-phosphate + H+ + IscS with bound sulfur + Nicotinamide adenine dinucleotide phosphate - reduced → 4-Methyl-5-(2-phosphoethyl)-thiazole + AMP + CO2 + 2 H2O + IscS sulfur acceptor protein + Nicotinamide adenine dinucleotide phosphate + Diphosphate  (cytosol)

10. Thiamine-phosphate diphosphorylase, EC 2.5.1.3
   2-Methyl-4-amino-5-hydroxymethylpyrimidine diphosphate + 4-Methyl-5-(2-phosphoethyl)-thiazole + H+ → Diphosphate + Thiamin monophosphate  (cytosol)
   Genes: WP_012664012.1 or WP_015901961.1

11. Thiamine-phosphate kinase, EC 2.7.4.16
   ATP + Thiamin monophosphate → ADP + Thiamine diphosphate  (cytosol)
   Genes: WP_012663566.1

12. ISC Cysteine desulfuration
   L-Cysteine + IscS sulfur acceptor protein → L-Alanine + IscS with bound sulfur  (cytosol)
   Genes: WP_015902151.1

13. ISC [2Fe-2S] regeneration
   [2Fe-1S] desulfurated iron-sulfur cluster + IscS with bound sulfur + IscU scaffold protein → 4 H+ + IscS sulfur acceptor protein + IscU with bound [2Fe-2S] cluster  (cytosol)
   Genes: WP_012663496.1 and WP_015902151.1

14. ISC [2Fe-2S] Synthesis II
   Flavin adenine dinucleotide reduced + 2 Fe2+ + 2 IscS with bound sulfur + IscU with bound [2Fe-2S] cluster → Flavin adenine dinucleotide oxidized + 6 H+ + 2 IscS sulfur acceptor protein + IscU with two bound [2Fe-2S] clusters  (cytosol)
   Genes: WP_012663496.1 and WP_015902151.1

15. ISC [4Fe-4S] Reduction
   Flavin adenine dinucleotide reduced + 2 H+ + IscU with two bound [2Fe-2S] clusters → Flavin adenine dinucleotide oxidized + IscU with bound [4Fe-4S] cluster  (cytosol)
   Genes: WP_012663496.1 and WP_015902151.1

16. ISC [4Fe-4S] Transfer
   4 H+ + IscU with bound [4Fe-4S] cluster → [4Fe-4S] iron-sulfur cluster + IscU scaffold protein  (cytosol)
   Genes: WP_012663496.1 and WP_015902151.1

17. Lipoate synthase
   [4Fe-4S] iron-sulfur cluster + 2 S-Adenosyl-L-methionine + H+ + Nicotinamide adenine dinucleotide + Octanoate (protein bound) → [2Fe-2S] iron-sulfur cluster + 2 5'-Deoxyadenosine + 2 Fe2+ + Lipoate (protein bound) + 2 L-Methionine + Nicotinamide adenine dinucleotide - reduced  (cytosol)
   Genes: WP_012663574.1

18. Biotin synthase
   [2Fe-2S] iron-sulfur cluster + S-Adenosyl-L-methionine + Dethiobiotin → [2Fe-1S] desulfurated iron-sulfur cluster + Biotin + 5'-Deoxyadenosine + H+ + L-Methionine  (cytosol)

19. Biotin synthase, EC 2.8.1.6
   Dethiobiotin + 2 Sulfur ⇌ Biotin + Hydrogen sulfide  (cytosol)

20. 5'-deoxyadenosine nuclosidase
   5'-Deoxyadenosine + H2O → 5'-deoxyribose + Adenine  (cytosol)

21. Ferrochelatase, EC 4.99.1.1
   Fe2+ + Protoporphyrin → 2 H+ + Protoheme  (cytosol)
   Genes: WP_015902552.1

22. ISC [2Fe-2S] Transfer
   4 H+ + IscU with bound [2Fe-2S] cluster → [2Fe-2S] iron-sulfur cluster + IscU scaffold protein  (cytosol)
   Genes: WP_012663496.1 and WP_015902151.1

23. MoaD sulfuration (nadh, assumed)
   IscS with bound sulfur + MoaD Protein with bound AMP + Nicotinamide adenine dinucleotide - reduced → AMP + IscS sulfur acceptor protein + MoaD Protein with thiocarboxylate + Nicotinamide adenine dinucleotide  (cytosol)

24. Molybdopterin synthase
   Cyclic pyranopterin monophosphate + Cu2+ + 2 MoaD Protein with thiocarboxylate → 5 H+ + 2 MoaD Protein with carboxylate + Molybdopterin  (cytosol)

25. Molybdopterin synthase sulfurylase
   ATP + H+ + MoaD Protein with carboxylate → MoaD Protein with bound AMP + Diphosphate  (cytosol)
   Genes: WP_015902036.1

26. Molybdopterin adenylyltransferase, EC 2.7.7.75
   ATP + H+ + Molybdopterin → Adenylated molybdopterin + Diphosphate  (cytosol)
   Genes: WP_015902456.1

27. Bis-molybdenum cofactor synthase
   Molybdenum cofactor + Adenylated molybdopterin → AMP + Bis-molybdenum cofactor + Cu2+  (cytosol)
   Genes: WP_012663868.1 or WP_015902357.1

28. Bis-molybdopterin guanine dinucleotide synthase (single GDP)
   Bis-molybdenum cofactor + GTP + H+ → Bis-molybdopterin mono-guanine dinucleotide + Diphosphate  (cytosol)
   Genes: WP_015901963.1 or WP_041361621.1

29. Bis-molybdopterin guanine dinucleotide synthase
   Bis-molybdopterin mono-guanine dinucleotide + GTP + H+ → Bis-molybdopterin guanine dinucleotide + Diphosphate  (cytosol)
   Genes: WP_015901963.1 or WP_041361621.1

30. Molybdenum cofactor synthase
   2 H+ + Molybdate + Adenylated molybdopterin → AMP + Cu2+ + H2O + Molybdenum cofactor  (cytosol)
   Genes: WP_012663868.1 or WP_015902357.1

31. 5-amino-6-(5-phosphoribosylamino)uracil reductase, EC 1.1.1.193
   5-Amino-6-(5'-phosphoribosylamino)uracil + H+ + Nicotinamide adenine dinucleotide phosphate - reduced → 5-Amino-6-(5'-phosphoribitylamino)uracil + Nicotinamide adenine dinucleotide phosphate  (cytosol)
   Genes: WP_015902360.1

32. Pyrimidine phosphatase, EC 3.1.3.-
   5-Amino-6-(5'-phosphoribitylamino)uracil + H2O → 4-(1-D-Ribitylamino)-5-aminouracil + Phosphate  (cytosol)

33. Riboflavin synthase, EC 2.5.1.78
   4-(1-D-Ribitylamino)-5-aminouracil + 3,4-dihydroxy-2-butanone 4-phosphate → 6,7-Dimethyl-8-(1-D-ribityl)lumazine + 2 H2O + Phosphate  (cytosol)
   Genes: WP_015902194.1 and WP_015902439.1

34. Riboflavin synthase, EC 2.5.1.9
   2 6,7-Dimethyl-8-(1-D-ribityl)lumazine → 4-(1-D-Ribitylamino)-5-aminouracil + Riboflavin  (cytosol)
   Genes: WP_015902194.1 and WP_015902439.1

35. Riboflavin kinase, EC 2.7.1.26
   ATP + Riboflavin → ADP + FMN + H+  (cytosol)
   Genes: WP_012663631.1

36. FMN adenylyltransferase, EC 2.7.7.2
   ATP + FMN + H+ → Flavin adenine dinucleotide oxidized + Diphosphate  (cytosol)
   Genes: WP_012663631.1

37. Aspartate 1-decarboxylase, EC 4.1.1.15
   L-Aspartate + H+ → Beta-Alanine + CO2  (cytosol)
   Genes: WP_015902635.1

38. Pantothenate synthase, EC 6.3.2.1
   Beta-Alanine + ATP + (R)-Pantoate → AMP + H+ + (R)-Pantothenate + Diphosphate  (cytosol)
   Genes: WP_012663696.1

39. Pantothenate kinase, EC 2.7.1.33
   ATP + (R)-Pantothenate → D-4'-Phosphopantothenate + ADP + H+  (cytosol)
   Genes: WP_015901792.1

40. Phosphopantothenate-cysteine ligase, EC 6.3.2.5
   D-4'-Phosphopantothenate + CTP + L-Cysteine → N-((R)-4-Phosphopantothenoyl)-L-cysteine + CMP + H+ + Diphosphate  (cytosol)
   Genes: WP_015902183.1

41. Phosphopantothenoylcysteine decarboxylase, EC 4.1.1.36
   N-((R)-4-Phosphopantothenoyl)-L-cysteine + H+ → CO2 + Pantetheine 4'-phosphate  (cytosol)
   Genes: WP_015902183.1

42. Pantetheine-phosphate adenylyltransferase, EC 2.7.7.3
   ATP + H+ + Pantetheine 4'-phosphate → Dephospho-CoA + Diphosphate  (cytosol)
   Genes: WP_015902333.1

43. Dephospho-CoA kinase, EC 2.7.1.24
   ATP + Dephospho-CoA → ADP + Coenzyme A + H+  (cytosol)
   Genes: WP_015902644.1

44. L-aspartate oxidase, EC 1.4.3.16
   L-Aspartate + O2 → H+ + Hydrogen peroxide + Iminoaspartate  (cytosol)
   Genes: WP_015901926.1

45. Quinolinate synthase, EC 2.5.1.72
   Dihydroxyacetone phosphate + Iminoaspartate → 2 H2O + Phosphate + Quinolinate  (cytosol)
   Genes: WP_012663624.1

46. Nicotinate-nucleotide diphosphorylase (carboxylating), EC 2.4.2.19
   2 H+ + 5-Phospho-alpha-D-ribose 1-diphosphate + Quinolinate → CO2 + Nicotinate D-ribonucleotide + Diphosphate  (cytosol)
   Genes: WP_012663852.1 or WP_015902181.1

47. Biotin synthase (ala-L producing)
   L-Cysteine + Dethiobiotin → L-Alanine + Biotin + 2 H+  (cytosol)
   Genes: WP_015901898.1

48. Cyclic pyranopterin monophosphate synthase, EC 4.1.99.18
   GTP + H2O → Cyclic pyranopterin monophosphate + Diphosphate  (cytosol)

49. 3,4-Dihydroxy-2-butanone-4-phosphate synthase, EC 4.1.99.12
   D-Ribulose 5-phosphate → 3,4-dihydroxy-2-butanone 4-phosphate + Formate + H+  (cytosol)
   Genes: WP_015901862.1 or WP_015902683.1

50. Dihydrofolate synthase, EC 6.3.2.17
   ATP + Dihydropteroate + L-Glutamate → ADP + 7,8-Dihydrofolate + H+ + Phosphate  (cytosol)
   Genes: WP_012664003.1

51. Dihydrofolate reductase, EC 1.5.1.3
   7,8-Dihydrofolate + H+ + Nicotinamide adenine dinucleotide phosphate - reduced ⇌ Nicotinamide adenine dinucleotide phosphate + 5,6,7,8-Tetrahydrofolate  (cytosol)

52. 1-hydroxy-2-methyl-2-(E)-butenyl 4-diphosphate reductase (dmpp), EC 1.17.1.2
   H+ + 1-hydroxy-2-methyl-2-(E)-butenyl 4-diphosphate + Nicotinamide adenine dinucleotide - reduced → Dimethylallyl diphosphate + H2O + Nicotinamide adenine dinucleotide  (cytosol)
   Genes: WP_015901904.1 or WP_015902640.1

53. Dimethylallyltranstransferase, EC 2.5.1.1
   Dimethylallyl diphosphate + Isopentenyl diphosphate → Geranyl diphosphate + Diphosphate  (cytosol)
   Genes: WP_012663478.1

54. Geranyltranstransferase, EC 2.5.1.10
   Geranyl diphosphate + Isopentenyl diphosphate → Farnesyl diphosphate + Diphosphate  (cytosol)
   Genes: WP_012663478.1

55. Octaprenyl pyrophosphate synthase, EC 2.5.1.90
   Farnesyl diphosphate + 5 Isopentenyl diphosphate → All-trans-Octaprenyl diphosphate + 5 Diphosphate  (cytosol)
   Genes: WP_015902083.1

56. 1,4-dihydroxy-2-naphthoate octaprenyltransferase, EC 2.5.1.74
   1,4-Dihydroxy-2-naphthoate + H+ + All-trans-Octaprenyl diphosphate → 2-Demethylmenaquinol 8 + CO2 + Diphosphate  (cytosol)

57. S-adenosylmethione:2-demthylmenaquinole methyltransferase (menaquinone 8), EC 2.1.1.163
   2-Demethylmenaquinol 8 + S-Adenosyl-L-methionine → S-Adenosyl-L-homocysteine + H+ + Menaquinol 8  (cytosol)
   Genes: WP_015902530.1

58. Hydroxybenzoate octaprenyltransferase, EC 2.5.1.39
   4-Hydroxybenzoate + All-trans-Octaprenyl diphosphate → 3-Octaprenyl-4-hydroxybenzoate + Diphosphate  (cytosol)
   Genes: WP_015902723.1

59. Octaprenyl-hydroxybenzoate decarboxylase, EC 4.1.1.98
   3-Octaprenyl-4-hydroxybenzoate + H+ → 2-Octaprenylphenol + CO2  (cytosol)
   Genes: WP_041361592.1

60. 2-Octaprenylphenol hydroxylase
   2-Octaprenylphenol + 0.5 O2 → 2-Octaprenyl-6-hydroxyphenol  (cytosol)

61. Undecaprenyl diphosphate synthase, EC 2.5.1, 2.5.1.31, 2.5.1.
   Farnesyl diphosphate + 8 Isopentenyl diphosphate → 8 Diphosphate + Undecaprenyl diphosphate  (cytosol)
   Genes: WP_012664008.1

62. Erythrose 4-phosphate dehydrogenase, EC 1.2.1.72
   D-Erythrose 4-phosphate + H2O + Nicotinamide adenine dinucleotide ⇌ 4-Phospho-D-erythronate + 2 H+ + Nicotinamide adenine dinucleotide - reduced  (cytosol)
   Genes: WP_015902813.1 or WP_041361503.1

63. Erythronate 4-phosphate (4per) dehydrogenase, EC 1.1.1.290
   4-Phospho-D-erythronate + Nicotinamide adenine dinucleotide ⇌ H+ + Nicotinamide adenine dinucleotide - reduced + 2-Oxo-3-hydroxy-4-phosphobutanoate  (cytosol)

64. O-Phospho-4-hydroxy-L-threonine:2-oxoglutarate aminotransferase, EC 2.6.1.52
   L-Glutamate + 2-Oxo-3-hydroxy-4-phosphobutanoate ⇌ 2-Oxoglutarate + O-Phospho-4-hydroxy-L-threonine  (cytosol)

65. GDP diphosphokinase, EC 2.7.6.5
   ATP + GDP → AMP + H+ + Guanosine 3',5'-bis(diphosphate)  (cytosol)
   Genes: WP_012663834.1

66. Guanosine-3',5'-bis(diphosphate) 3'-diphosphatase, EC 3.1.7.2
   H2O + Guanosine 3',5'-bis(diphosphate) → GDP + Diphosphate  (cytosol)
   Genes: WP_012663834.1

67. GTP cyclohydrolase I, EC 3.5.4.16
   GTP + H2O → 2-Amino-4-hydroxy-6-(erythro-1,2,3-trihydroxypropyl)dihydropteridine triphosphate + Formate + H+  (cytosol)
   Genes: WP_012663630.1 or WP_041361687.1

68. Dihydroneopterin triphosphate pyrophosphatase, EC 3.6.1.67
   2-Amino-4-hydroxy-6-(erythro-1,2,3-trihydroxypropyl)dihydropteridine triphosphate + H2O → Dihydroneopterin monophosphate + H+ + Diphosphate  (cytosol)
   Genes: WP_012663559.1 or WP_015901878.1

69. Dihydroneopterin monophosphate dephosphorylase, EC 3.6.1.-
   Dihydroneopterin monophosphate + H2O → Dihydroneopterin + Phosphate  (cytosol)
   Genes: WP_012663559.1 or WP_015901878.1

70. GTP diphosphokinase, EC 2.7.6.5
   ATP + GTP → AMP + Guanosine 3'-diphosphate 5'-triphosphate + H+  (cytosol)
   Genes: WP_012663834.1

71. Guanosine 3'-diphosphate 5'-triphosphate 3'-diphosphatase, EC 3.1.7.2
   Guanosine 3'-diphosphate 5'-triphosphate + H2O → GTP + Diphosphate  (cytosol)
   Genes: WP_012663834.1

72. Hydroxymethylpyrimidine kinase (ATP), EC 2.7.1.49
   4-Amino-5-hydroxymethyl-2-methylpyrimidine + ATP → 4-Amino-2-methyl-5-phosphomethylpyrimidine + ADP + H+  (cytosol)
   Genes: WP_012664012.1

73. Phosphomethylpyrimidine kinase, EC 2.7.4.7
   4-Amino-2-methyl-5-phosphomethylpyrimidine + ATP → 2-Methyl-4-amino-5-hydroxymethylpyrimidine diphosphate + ADP  (cytosol)
   Genes: WP_012664012.1

74. 1-hydroxy-2-methyl-2-(E)-butenyl 4-diphosphate reductase (ipdp), EC 1.17.1.2
   H+ + 1-hydroxy-2-methyl-2-(E)-butenyl 4-diphosphate + Nicotinamide adenine dinucleotide - reduced → H2O + Isopentenyl diphosphate + Nicotinamide adenine dinucleotide  (cytosol)
   Genes: WP_015901904.1 or WP_015902640.1

75. Lipoyl(octanoyl) transferase
   H+ + Octanoyl-ACP (n-C8:0ACP) → Acyl carrier protein + Octanoate (protein bound)  (cytosol)
   Genes: WP_015901823.1

76. 3-methyl-2-oxobutanoate hydroxymethyltransferase, EC 2.1.2.11
   3-Methyl-2-oxobutanoate + H2O + 5,10-Methylenetetrahydrofolate → 2-Dehydropantoate + 5,6,7,8-Tetrahydrofolate  (cytosol)
   Genes: WP_015901849.1

77. 2-dehydropantoate 2-reductase, EC 1.1.1.169
   2-Dehydropantoate + H+ + Nicotinamide adenine dinucleotide phosphate - reduced → Nicotinamide adenine dinucleotide phosphate + (R)-Pantoate  (cytosol)
   Genes: WP_015902710.1

78. NAD diphosphatase, EC 3.6.1.9
   H2O + Nicotinamide adenine dinucleotide → AMP + 2 H+ + NMN  (cytosol)
   Genes: WP_015902688.1

79. Nicotinamide-nucleotide adenylyltransferase, EC 2.7.7.18
   ATP + H+ + NMN → Nicotinamide adenine dinucleotide + Diphosphate  (cytosol)
   Genes: WP_015902422.1

80. NAD kinase, EC 2.7.1.23
   ATP + Nicotinamide adenine dinucleotide → ADP + H+ + Nicotinamide adenine dinucleotide phosphate  (cytosol)
   Genes: WP_015902413.1

81. NAD synthase (nh3), EC 6.3.1.5
   ATP + Deamino-NAD+ + Ammonium → AMP + H+ + Nicotinamide adenine dinucleotide + Diphosphate  (cytosol)
   Genes: WP_015902304.1 and WP_015902308.1

82. Tyrosine lyase, EC 4.1.99.19
   S-Adenosyl-L-methionine + Nicotinamide adenine dinucleotide phosphate - reduced + L-Tyrosine → P-Cresol + 5'-Deoxyadenosine + Dehydroglycine + H+ + L-Methionine + Nicotinamide adenine dinucleotide phosphate  (cytosol)
   Genes: WP_012663827.1

83. Coproporphyrinogen oxidase (O2 required), EC 1.3.3.3
   Coproporphyrinogen III + 2 H+ + O2 → 2 CO2 + 2 H2O + Protoporphyrinogen IX  (cytosol)
   Genes: WP_012663511.1 or WP_015902434.1 or (WP_015902208.1 and WP_083757935.1)

84. Protoporphyrinogen oxidase (aerobic), EC 1.3.3.4
   1.5 O2 + Protoporphyrinogen IX → 3 H2O + Protoporphyrin  (cytosol)
   Genes: WP_012663698.1

85. Glutamate-1-semialdehyde aminotransferase, EC 5.4.3.8
   L-Glutamate 1-semialdehyde ⇌ 5-Amino-4-oxopentanoate  (cytosol)
   Genes: WP_015902126.1

86. Porphobilinogen synthase, EC 4.2.1.24
   2 5-Amino-4-oxopentanoate → H+ + 2 H2O + Porphobilinogen  (cytosol)
   Genes: WP_015902024.1

87. Hydroxymethylbilane synthase, EC 4.3.1.8
   H2O + 4 Porphobilinogen → Hydroxymethylbilane + 4 Ammonium  (cytosol)
   Genes: WP_012663576.1

88. Uroporphyrinogen-III synthase, EC 4.2.1.75
   Hydroxymethylbilane → H2O + Uroporphyrinogen III  (cytosol)
   Genes: WP_015902106.1

89. Uroporphyrinogen decarboxylase (uroporphyrinogen III), EC 4.1.1.37
   4 H+ + Uroporphyrinogen III → 4 CO2 + Coproporphyrinogen III  (cytosol)
   Genes: WP_012663772.1

90. Glutamyl-tRNA reductase, EC 1.2.1.70
   L-Glutamyl-tRNA(Glu) + H+ + Nicotinamide adenine dinucleotide phosphate - reduced → L-Glutamate 1-semialdehyde + Nicotinamide adenine dinucleotide phosphate + TRNA (Glu)  (cytosol)
   Genes: WP_012663936.1

91. Glutamyl-tRNA synthetase, EC 6.1.1.24
   ATP + L-Glutamate + TRNA (Glu) → AMP + L-Glutamyl-tRNA(Glu) + Diphosphate  (cytosol)
   Genes: WP_012664021.1 and WP_015902627.1

92. Hypothetical enyme, EC 3.1.3.74
   H2O + Pyridoxamine 5'-phosphate → Phosphate + Pyridoxamine  (cytosol)
   Genes: WP_012663967.1

93. Pyridoxamine kinase, EC 2.7.1.35
   ATP + Pyridoxamine → ADP + H+ + Pyridoxamine 5'-phosphate  (cytosol)

94. Pyridoxal kinase, EC 2.7.1.35
   ATP + Pyridoxal → ADP + H+ + Pyridoxal 5'-phosphate  (cytosol)

95. Pyridoxal 5-phosphate phosphatase, EC 3.1.3.74
   H2O + Pyridoxal 5'-phosphate → Phosphate + Pyridoxal  (cytosol)
   Genes: WP_012663967.1 or WP_015902072.1

Subsystem: Cofactor and Prosthetic Group Biosynthesis